3',5'-cyclic AMP degradation in Microcebus murinus

Class: Purine metabolism. Proteins placed by automatic annotation (unreviewed entries).

Sub-pathway: AMP from 3',5'-cyclic AMP
Step 1 of 1: 3',5'-cyclic-AMP phosphodiesterase (EC 3.1.4.53). Genes: PDE4B (A0A8B7GIP7), PDE4A (A0A8B7I7D9), ENSMICG00000014743.3 (A0A8C5V1X6), PDE8B (A0A8C5VBI2), PDE4C (A0A8C5W2H7), ENSMICG00000029043.2 (A0A8C5W3U1)
  3',5'-cyclic AMP + H2O = AMP + H(+) [RHEA:25277]

Not placed at a step:
Other members. Genes: PDE8A (A0A8C5VGK4)
